Protein biosynthesis > mRNA quality control > NMD Nonsense-Mediated Decay > SMG1C protein kinase complex
Pisum sativum, MapMan bin assignment (PLAZA 5.0)

Identifier: 17.3.2.2
Parent bin: Protein biosynthesis > mRNA quality control > NMD Nonsense-Mediated Decay
Child terms with annotated genes: Protein biosynthesis > mRNA quality control > NMD Nonsense-Mediated Decay > SMG1C protein kinase complex > kinase component SMG1 (1); Protein biosynthesis > mRNA quality control > NMD Nonsense-Mediated Decay > SMG1C protein kinase complex > component SMG8 (2); Protein biosynthesis > mRNA quality control > NMD Nonsense-Mediated Decay > SMG1C protein kinase complex > component SMG9 (2)

Protein biosynthesis > mRNA quality control > NMD Nonsense-Mediated Decay > SMG1C protein kinase complex > kinase component SMG1 (1):
Psat7g207400

Protein biosynthesis > mRNA quality control > NMD Nonsense-Mediated Decay > SMG1C protein kinase complex > component SMG8 (2):
Psat5g253040, Psat0s1214g0160

Protein biosynthesis > mRNA quality control > NMD Nonsense-Mediated Decay > SMG1C protein kinase complex > component SMG9 (2):
Psat2g075360, Psat2g188880
